Pentose phosphate pathway in Desulfomicrobium orale DSM 12838

Class: Carbohydrate degradation. Proteins placed by automatic annotation (unreviewed entries).

Sub-pathway: D-glyceraldehyde 3-phosphate and beta-D-fructose 6-phosphate from D-ribose 5-phosphate and D-xylulose 5-phosphate (non-oxidative stage)
Step 2 of 3: transaldolase (EC 2.2.1.2). Genes: tal (AXF15_00195, A0A0X8JMY8)
  D-sedoheptulose 7-phosphate + D-glyceraldehyde 3-phosphate = D-erythrose 4-phosphate + beta-D-fructose 6-phosphate [RHEA:17053]

Sub-pathway: D-ribulose 5-phosphate from D-glucose 6-phosphate (oxidative stage)
Step 1 of 3: glucose-6-phosphate dehydrogenase (NADP(+)) (EC 1.1.1.49); glucose-6-phosphate dehydrogenase [NAD(P)(+)] (EC 1.1.1.363). Genes: zwf (AXF15_09040, A0A0X8JQX9)
  D-glucose 6-phosphate + NADP(+) = 6-phospho-D-glucono-1,5-lactone + NADPH + H(+) [RHEA:15841]
Step 2 of 3: 6-phosphogluconolactonase (EC 3.1.1.31). Genes: pgl (AXF15_09035, A0A120KN69)
  6-phospho-D-glucono-1,5-lactone + H2O = 6-phospho-D-gluconate + H(+) [RHEA:12556]
Step 3 of 3: phosphogluconate dehydrogenase (NADP(+)-dependent, decarboxylating) (EC 1.1.1.44). Genes: AXF15_07220 (A0A0X8JQ49)
  6-phospho-D-gluconate + NADP(+) = D-ribulose 5-phosphate + CO2 + NADPH [RHEA:10116]
